A KEGG organism pathway
Organism: Sporosarcina sp. P33 (Prokaryotes > Bacteria > Bacilli > Sporosarcina)
The steps and any description are KEGG's general ones. This genome's genes are matched to them by orthology.

Reactions
  trans,trans-Farnesyl diphosphate => Presqualene diphosphate. 2 trans,trans-Farnesyl diphosphate <=> Diphosphate + Presqualene diphosphate (R00702, EC 2.5.1.21). Catalysed by farnesyl-diphosphate farnesyltransferase: SporoP33_00610.
  Presqualene diphosphate => Squalene. Presqualene diphosphate + NADPH + H+ <=> Diphosphate + Squalene + NADP+ (R02872, EC 2.5.1.21). Catalysed by farnesyl-diphosphate farnesyltransferase: SporoP33_00610.

Name of this pathway: Steroid biosynthesis - Sporosarcina sp. P33
KEGG pathway spor00100
Class: Metabolism > Lipid metabolism
